MapMan bin: RNA processing > organelle machinery > pre-RNA splicing > mitochondrial RNA splicing > maturase (MatR)
Species: Glycine max
Database: MapMan bin assignment (MapMan store resource 533)
Identifier: 16.6.1.2.1
Parent bin: RNA processing > organelle machinery > pre-RNA splicing > mitochondrial RNA splicing

Genes assigned to this bin (1):
- afr34326.1
